MapMan bin: RNA biosynthesis > transcriptional regulation > AHL transcription factor superfamily
Species: Salvia bowleyana
Database: MapMan bin assignment (PLAZA 5.0)
Identifier: 15.5.8
Parent bin: RNA biosynthesis > transcriptional regulation
Child terms with annotated genes: RNA biosynthesis > transcriptional regulation > AHL transcription factor superfamily > clade-A transcription factor (AHL) (9); RNA biosynthesis > transcriptional regulation > AHL transcription factor superfamily > clade-B transcription factor (AHL) (11)

RNA biosynthesis > transcriptional regulation > AHL transcription factor superfamily > clade-A transcription factor (AHL) (9):
- SalBow6G0241
- SalBow3G1229
- SalBow5G2746
- SalBow6G0703
- SalBow3G0604
- SalBow5G2317
- SalBow3G3245
- SalBow6G3676
- SalBow5G4702

RNA biosynthesis > transcriptional regulation > AHL transcription factor superfamily > clade-B transcription factor (AHL) (11):
- SalBow5G2593
- SalBow7G2665
- SalBow6G5060
- SalBow2G0176
- SalBow6G4372
- SalBow5G1386
- SalBow4G1687
- SalBow4G0559
- SalBow3G2147
- SalBow5G3980
- SalBow5G2988
